# Phagosome - Methanocaldococcus infernus
KEGG pathway mif04145
Organism: Methanocaldococcus infernus (Prokaryotes > Archaea > Methanobacteriota > Methanocaldococcus)
Derived from the reference map by orthology, which does not show that the pathway is active here.
Class: Cellular Processes > Transport and catabolism

Genes
  Metin_1359: protein translocase SEC61 complex, gamma subunit [K07342]
  Metin_0522: Alkaline phosphatase [K01077; EC 3.1.3.1]
